Organism: Eucalyptus grandis
Source: MapMan bin assignment (PLAZA 5.0)

Pyruvate decarboxylase (14):
- Eucgr.A00548
- Eucgr.L01137
- Eucgr.L01139
- Eucgr.L02239
- Eucgr.L02272
- LOC104422688 (pyruvate decarboxylase 1)
- LOC104422772 (pyruvate decarboxylase 2)
- LOC104422950 (pyruvate decarboxylase 1)
- LOC104423824 (pyruvate decarboxylase 1)
- LOC104426367 (pyruvate decarboxylase 1)
- LOC104427843 (pyruvate decarboxylase 1)
- LOC104429238 (pyruvate decarboxylase 1)
- LOC104440922 (pyruvate decarboxylase 1)
- LOC104442916 (pyruvate decarboxylase 1)

Alcohol dehydrogenase (6):
- LOC104415880 (alcohol dehydrogenase 1)
- LOC104415881 (alcohol dehydrogenase 1)
- LOC104415882 (alcohol dehydrogenase 1)
- LOC104420162 (alcohol dehydrogenase 1)
- LOC104426870 (alcohol dehydrogenase 3)
- LOC104449633 (alcohol dehydrogenase)

Aldehyde dehydrogenase (5):
LOC104418507, LOC104419280, LOC104419281, LOC104426277, LOC104433549

MapMan bin: Carbohydrate metabolism > fermentation > acetic acid biosynthesis
Identifier: 3.11.1
Parent bin: Carbohydrate metabolism > fermentation
Child terms with annotated genes: Carbohydrate metabolism > fermentation > acetic acid biosynthesis > pyruvate decarboxylase (PDC) (14); Carbohydrate metabolism > fermentation > acetic acid biosynthesis > alcohol dehydrogenase (ADH) (6); Carbohydrate metabolism > fermentation > acetic acid biosynthesis > aldehyde dehydrogenase (ALDH2B) (5)
